Clusters of the STRING functional association network
Organism: Coffea canephora

RNA polymerase III complex: A0A068TRP1, A0A068TS30, A0A068TTD5, A0A068U3S6, A0A068U594, A0A068U9I7, A0A068UCW6, A0A068UF90, A0A068UMW4, A0A068VEV1
Mixed, incl. RNA polymerase Rpb4/RPC9, core, and RNA polymerase Rpb7-like , N-terminal: A0A068TS30, A0A068U3S6, A0A068U594, A0A068U9I7, A0A068UF90
Response to calcium ion, and EF-hand, calcium binding motif: A0A068TRA7, A0A068TT48, A0A068U3S2, A0A068VI31, A0A068VI97
Transcription factor IIIC subunit Tfc1/Sfc1, and Brf1, TBP-binding domain: A0A068UMT9, A0A068UPK5, A0A068VE78, A0A068VJY9, A0A068VMT8
Positive regulation of DNA-templated transcription, elongation: A0A068TNW9, A0A068TRT9, A0A068TRX4, A0A068TRY8, A0A068TS86, A0A068TYS7, A0A068U1U8, A0A068U514, A0A068UCB5, A0A068UGY6, A0A068UMS5, A0A068UR85, A0A068UTR1, A0A068V8Q0, A0A068VJV8, A0A068VKE2
Positive regulation of DNA-templated transcription, elongation: A0A068TRT9, A0A068TRY8, A0A068TS86, A0A068TYS7, A0A068U514, A0A068UGY6, A0A068UMS5, A0A068UTR1, A0A068V8Q0, A0A068VJV8, A0A068VKE2
Nuclear cyclin-dependent protein kinase holoenzyme complex, and CID domain: A0A068TRT9, A0A068TYS7, A0A068U514, A0A068UGY6, A0A068UTR1, A0A068VJV8
Mixed, incl. Mediator complex, and AMP-binding enzyme: A0A068TNK8, A0A068TQ49, A0A068TQE4, A0A068TRG7, A0A068TRQ8, A0A068TRY2, A0A068TVI7, A0A068TWI9, A0A068TX09, A0A068TXC5, A0A068TZS1, A0A068TZY9, A0A068U1I1, A0A068U2P5, A0A068U4Y3, A0A068U5T8, A0A068U6L4, A0A068U708, A0A068U8S7, A0A068U9S0, A0A068UE38, A0A068UIJ5, A0A068URD5, A0A068UTA0, MED10, A0A068UVP6, A0A068UW03, A0A068UW11, A0A068UXW2, A0A068UXX8, A0A068UXZ9, A0A068V3X3, A0A068V7A7, A0A068V831, A0A068V8C8, A0A068V989, A0A068VAE1, A0A068VAI3, A0A068VCL8, A0A068VDF1, A0A068VGF8, A0A068VHG7, A0A068VJJ4, A0A068VKA7, A0A068VL12, A0A068VMQ2, A0A068VMY2, A0A068VNN1, A0A068VP52
Mixed, incl. Mediator complex, and AMP-binding enzyme: A0A068TNK8, A0A068TQ49, A0A068TQE4, A0A068TRG7, A0A068TRQ8, A0A068TRY2, A0A068TWI9, A0A068TX09, A0A068TXC5, A0A068TZS1, A0A068TZY9, A0A068U1I1, A0A068U4Y3, A0A068U5T8, A0A068U6L4, A0A068U708, A0A068U8S7, A0A068U9S0, A0A068UE38, A0A068UIJ5, A0A068URD5, A0A068UTA0, MED10, A0A068UVP6, A0A068UW03, A0A068UW11, A0A068UXW2, A0A068UXX8, A0A068UXZ9, A0A068V3X3, A0A068V7A7, A0A068V831, A0A068V8C8, A0A068V989, A0A068VAE1, A0A068VCL8, A0A068VDF1, A0A068VGF8, A0A068VJJ4, A0A068VL12, A0A068VMQ2, A0A068VMY2, A0A068VNN1, A0A068VP52
Mixed, incl. Mediator complex, and Butanoate metabolism: A0A068TNK8, A0A068TQ49, A0A068TQE4, A0A068TRG7, A0A068TRQ8, A0A068TRY2, A0A068TWI9, A0A068TX09, A0A068TXC5, A0A068TZS1, A0A068TZY9, A0A068U1I1, A0A068U4Y3, A0A068U5T8, A0A068U6L4, A0A068U8S7, A0A068U9S0, A0A068UE38, A0A068UIJ5, A0A068URD5, A0A068UTA0, MED10, A0A068UVP6, A0A068UW03, A0A068UW11, A0A068UXW2, A0A068UXX8, A0A068UXZ9, A0A068V3X3, A0A068V831, A0A068V8C8, A0A068V989, A0A068VAE1, A0A068VDF1, A0A068VGF8, A0A068VJJ4, A0A068VMY2, A0A068VNN1, A0A068VP52
Mediator complex, and Butanoate metabolism: A0A068TNK8, A0A068TQE4, A0A068TRY2, A0A068TWI9, A0A068TX09, A0A068TXC5, A0A068TZS1, A0A068TZY9, A0A068U1I1, A0A068U4Y3, A0A068U5T8, A0A068U8S7, A0A068U9S0, A0A068UE38, A0A068UIJ5, A0A068URD5, A0A068UTA0, MED10, A0A068UVP6, A0A068UW03, A0A068UW11, A0A068UXW2, A0A068UXX8, A0A068UXZ9, A0A068V831, A0A068V8C8, A0A068V989, A0A068VAE1, A0A068VDF1, A0A068VGF8, A0A068VJJ4, A0A068VMY2, A0A068VNN1, A0A068VP52
Mediator complex, and Transcription factor, TCP: A0A068TNK8, A0A068TQE4, A0A068TWI9, A0A068TX09, A0A068TZS1, A0A068TZY9, A0A068U1I1, A0A068U5T8, A0A068U8S7, A0A068U9S0, A0A068UE38, A0A068UIJ5, A0A068URD5, A0A068UTA0, MED10, A0A068UVP6, A0A068UW03, A0A068UXX8, A0A068UXZ9, A0A068V831, A0A068V989, A0A068VDF1, A0A068VJJ4, A0A068VMY2, A0A068VNN1
Mediator complex, and Transcription factor, TCP: A0A068TNK8, A0A068TQE4, A0A068TWI9, A0A068TX09, A0A068U1I1, A0A068U5T8, A0A068U8S7, A0A068U9S0, A0A068UE38, A0A068URD5, A0A068UTA0, MED10, A0A068UVP6, A0A068UXX8, A0A068UXZ9, A0A068V831, A0A068V989, A0A068VJJ4, A0A068VMY2, A0A068VNN1
Mixed, incl. Core mediator complex, and Subunit 21 of Mediator complex: A0A068TQE4, A0A068TX09, A0A068U1I1, A0A068U5T8, A0A068U8S7, A0A068U9S0, A0A068UE38, A0A068URD5, MED10, A0A068UXX8, A0A068UXZ9, A0A068V989, A0A068VJJ4, A0A068VMY2, A0A068VNN1
Core mediator complex, and Mediator complex: A0A068TQE4, A0A068TX09, A0A068U1I1, A0A068U5T8, A0A068U8S7, A0A068U9S0, A0A068UE38, MED10, A0A068VJJ4, A0A068VMY2
Core mediator complex: A0A068U9S0, A0A068UE38, MED10, A0A068VJJ4, A0A068VMY2
Phosphoenolpyruvate carboxykinase, and Butyrate metabolic process: A0A068TRY2, A0A068TXC5, A0A068U4Y3, A0A068UW11, A0A068UXW2, A0A068VGF8, A0A068VP52
Mitochondrial transcription initiation, and High mobility group protein HMGB, plant: A0A068TZX4, A0A068U086, A0A068U213, A0A068U3U9, A0A068U5E9, A0A068UDS0, A0A068UE59, A0A068UKQ7, A0A068UKT7, A0A068UV11, A0A068V9P0, A0A068VA42, A0A068VGI8
Mitochondrial transcription initiation, and High mobility group protein HMGB, plant: A0A068U086, A0A068U213, A0A068U3U9, A0A068U5E9, A0A068UDS0, A0A068UKT7, A0A068UV11
Nuclear Envelope Breakdown, and Ran-binding domain: A0A068TLX5, A0A068TN79, A0A068TP65, A0A068TPF7, A0A068TPX0, A0A068TPY0, A0A068TR30, A0A068TRA5, A0A068TSB3, A0A068TSJ0, A0A068TUL6, A0A068TYD4, A0A068U0J5, A0A068U0W5, A0A068U4Z2, A0A068U582, A0A068UAX9, A0A068UC14, GATC, A0A068UJA8, A0A068UKN4, A0A068ULX8, A0A068UMZ9, A0A068US00, A0A068US01, A0A068UUC2, A0A068UVJ0, A0A068UZP7, A0A068V032, A0A068V072, A0A068V0M3, A0A068V0R8, A0A068V2Z3, A0A068V3D4, A0A068V3E0, A0A068V3S9, A0A068V4T9, A0A068V592, A0A068VFI8, A0A068VH50, A0A068VJQ8
Nuclear Envelope Breakdown, and Ran-binding domain: A0A068TLX5, A0A068TN79, A0A068TP65, A0A068TPF7, A0A068TPX0, A0A068TPY0, A0A068TR30, A0A068TSB3, A0A068TSJ0, A0A068TUL6, A0A068TYD4, A0A068U0J5, A0A068U0W5, A0A068U4Z2, A0A068UC14, GATC, A0A068UJA8, A0A068UKN4, A0A068ULX8, A0A068UMZ9, A0A068US00, A0A068US01, A0A068UUC2, A0A068UVJ0, A0A068V032, A0A068V072, A0A068V0M3, A0A068V0R8, A0A068V2Z3, A0A068V3D4, A0A068V3E0, A0A068V3S9, A0A068V592, A0A068VFI8, A0A068VH50, A0A068VJQ8
Nuclear Envelope Breakdown: A0A068TLX5, A0A068TN79, A0A068TP65, A0A068TPF7, A0A068TPX0, A0A068TPY0, A0A068TR30, A0A068TSB3, A0A068TUL6, A0A068U0J5, A0A068UC14, GATC, A0A068UJA8, A0A068UKN4, A0A068ULX8, A0A068UMZ9, A0A068US00, A0A068UUC2, A0A068UVJ0, A0A068V032, A0A068V072, A0A068V0M3, A0A068V0R8, A0A068V2Z3, A0A068V3D4, A0A068V3E0, A0A068V592, A0A068VFI8, A0A068VH50, A0A068VJQ8
Nuclear Envelope Breakdown: A0A068TLX5, A0A068TN79, A0A068TP65, A0A068TPF7, A0A068TPY0, A0A068TR30, A0A068TSB3, A0A068TUL6, A0A068U0J5, A0A068UC14, GATC, A0A068UKN4, A0A068UMZ9, A0A068US00, A0A068UUC2, A0A068UVJ0, A0A068V032, A0A068V072, A0A068V0M3, A0A068V0R8, A0A068V592, A0A068VFI8, A0A068VH50, A0A068VJQ8
SUMOylation of SUMOylation proteins: A0A068TLX5, A0A068TPF7, A0A068TPY0, A0A068TR30, A0A068U0J5, A0A068UKN4, A0A068UMZ9, A0A068US00, A0A068UUC2, A0A068V032, A0A068V0M3, A0A068V0R8, A0A068V592, A0A068VFI8, A0A068VH50, A0A068VJQ8
SUMOylation of SUMOylation proteins: A0A068TLX5, A0A068TPY0, A0A068U0J5, A0A068US00, A0A068UUC2, A0A068V032, A0A068V0M3, A0A068V0R8, A0A068V592, A0A068VH50
Nuclear pore inner ring, and mRNA transport: A0A068TLX5, A0A068TPY0, A0A068US00, A0A068V0R8, A0A068V592
poly(A)+ mRNA export from nucleus, and HuR (ELAVL1) binds and stabilizes mRNA: A0A068TP65, A0A068TUL6, A0A068UC14, GATC, A0A068V072
RAN GTPase-activating protein 1/2, and SUMO conjugating enzyme activity: A0A068TSJ0, A0A068TYD4, A0A068U0W5, A0A068U4Z2, A0A068US01
Nuclear localization sequence binding, and Cse1: A0A068TND4, A0A068TQB4, A0A068TR68, A0A068TS69, A0A068U511, A0A068U9D1, A0A068U9Q7, A0A068UA18, A0A068UD75, A0A068UEX1, A0A068UJY5, A0A068UKC3, A0A068UXA4, A0A068V927, A0A068V9A2, A0A068VAF6, A0A068VF96, A0A068VG83
Nucleocytoplasmic carrier activity, and Ran GTPase: A0A068TND4, A0A068TR68, A0A068U511, A0A068U9D1, A0A068U9Q7, A0A068UA18, A0A068UD75, A0A068UEX1, A0A068UJY5, A0A068UKC3, A0A068UXA4, A0A068VF96, A0A068VG83
HEAT-like repeat, and Ran GTPase: A0A068U9D1, A0A068UA18, A0A068UD75, A0A068UXA4, A0A068VF96
Mixed, incl. CaM pathway, and Cold acclimation: A0A068U1F6, A0A068UB89, A0A068UG07, A0A068UJT2, A0A068USG0
Glucan catabolic process: A0A068TNQ4, A0A068TWI4, A0A068TZM6, A0A068U6H7, A0A068U742, A0A068UE33, A0A068UF73, A0A068ULJ5, A0A068UNH4, A0A068UNK7, A0A068UPQ7, A0A068UQJ2, A0A068UUD4, A0A068UUW5, A0A068UW10, A0A068UWR2, A0A068UYT9, A0A068V001, A0A068V4P2, A0A068V4X8, A0A068V4Y4, A0A068V529, A0A068V5X9, A0A068V6S8, A0A068V8I1, A0A068V8Q5, A0A068V9C3, A0A068VAE0, A0A068VBT2, A0A068VHY9, A0A068VL21, A0A068VM16
Glucan catabolic process: A0A068TNQ4, A0A068TWI4, A0A068TZM6, A0A068UE33, A0A068UF73, A0A068ULJ5, A0A068UNH4, A0A068UNK7, A0A068UPQ7, A0A068UQJ2, A0A068UUD4, A0A068UUW5, A0A068UW10, A0A068UYT9, A0A068V001, A0A068V4P2, A0A068V4Y4, A0A068V529, A0A068V6S8, A0A068V8I1, A0A068V8Q5, A0A068V9C3, A0A068VAE0, A0A068VL21
Glucan catabolic process: A0A068TNQ4, A0A068TZM6, A0A068UF73, A0A068ULJ5, A0A068UNH4, A0A068UNK7, A0A068UPQ7, A0A068UQJ2, A0A068UUD4, A0A068UUW5, A0A068UW10, A0A068UYT9, A0A068V4P2, A0A068V529, A0A068V6S8, A0A068V8I1, A0A068V8Q5, A0A068VAE0, A0A068VL21
Cellulose degradation, and Glycoside hydrolase, family 3, N-terminal: A0A068TZM6, A0A068UF73, A0A068ULJ5, A0A068UNK7, A0A068UQJ2, A0A068UUD4, A0A068UUW5, A0A068UYT9, A0A068V6S8, A0A068VAE0, A0A068VL21
Glycosyl hydrolases family 9, Asp/Glu active sites, and Glycoside hydrolase, family 3, N-terminal: A0A068TZM6, A0A068ULJ5, A0A068UQJ2, A0A068UUD4, A0A068VAE0
Glycosyl hydrolases family 9, Asp/Glu active sites, and Glycosyl hydrolase family 3 C-terminal domain: A0A068TWI4, A0A068UE33, A0A068V001, A0A068V4Y4, A0A068V9C3
Cellulase activity: A0A068U6H7, A0A068U742, A0A068V5X9, A0A068VBT2, A0A068VHY9, A0A068VM16
Mixed, incl. Protein JINGUBANG-like, and Universal stress protein A family: A0A068TL95, A0A068TLK6, A0A068TP24, A0A068TP50, A0A068TPB4, A0A068TPZ7, A0A068TQ56, A0A068TRJ6, A0A068TTZ2, A0A068TUM7, A0A068TVC9, A0A068U090, A0A068U1M0, A0A068U2P1, A0A068U3N3, A0A068U5Q4, A0A068U5U5, A0A068U690, A0A068U6Z0, A0A068U705, A0A068U7I6, A0A068U8F7, A0A068U8H1, A0A068U8N2, A0A068U8Z1, A0A068U9Q3, A0A068UB24, A0A068UBM8, A0A068UC39, A0A068UGD6, A0A068UGI7, A0A068UIC5, A0A068UK42, A0A068UK67, A0A068ULH6, A0A068UNU9, A0A068UQG4, A0A068URK1, A0A068URP5, A0A068URT9, A0A068URU5, A0A068US83, A0A068UTB0, A0A068UTN1, A0A068UU93, A0A068UUM5, A0A068V076, A0A068V0X5, A0A068V238, A0A068V312, A0A068V5D1, A0A068V6G2, A0A068V6H3, A0A068V6M8, A0A068V6V3, A0A068V8B7, A0A068VKU8
